Organism: Spirodela polyrhiza
Source: MapMan bin assignment (MapMan store resource 545)

Genes assigned to this bin (2):
- spipo2g0019300
- spipo24g0023300

MapMan bin: Coenzyme metabolism > prenylquinone biosynthesis > plastoquinone biosynthesis > MSBQ-methyltransferase (APG1)
Identifier: 7.8.4.2
Parent bin: Coenzyme metabolism > prenylquinone biosynthesis > plastoquinone biosynthesis
